Glycerophospholipid metabolism in unclassified Oscillibacter (metagenomic species pangenome msp_0841)
Subsystem of Gut microbiome atlas model msp_0841, a genome-scale metabolic model of unclassified Oscillibacter (metagenomic species pangenome msp_0841). It holds 6 reactions.
The model file names no subsystems; reactions are grouped by the subsystem or pathway that their identifiers have in BiGG, VMH, KEGG or MetaCyc, so a group may be only a fragment of its pathway.

1. sn-Glycerol-3-phosphate:NAD+ 2-oxidoreductase (rxn00611), EC 1.1.1.8, 1.1.1.94, 1.1.1.261
   NADH + H+ + Glycerone-phosphate -> NAD + Glycerol-3-phosphate  (cytosol)

2. CDPdiacylglycerol:sn-glycerol-3-phosphate 3-phosphatidyltransferase (rxn06045), EC 2.7.8.5
   Glycerol-3-phosphate + CDP-diacylglycerol -> CMP + Phosphatidylglycerophosphate  (cytosol)

3. sn-Glycero-3-phosphocholine glycerophosphohydrolase (rxn00758), EC 3.1.4.2, 3.1.4.46
   H2O + Glycerophosphocholine -> Glycerol-3-phosphate + Choline  (cytosol)

4. sn-Glycero-3-phosphoethanolamine glycerophosphohydrolase (rxn01073), EC 3.1.4.2, 3.1.4.46
   H2O + Glycerophosphoethanolamine -> Glycerol-3-phosphate + Aminoethanol  (cytosol)

5. CTP:phosphatidate cytidyltransferase (rxn06043), EC 2.7.7.41
   CTP + 1,2-diacyl-sn-glycerol 3-phosphate <-> PPi + CDP-diacylglycerol  (cytosol)

6. cardiolipin synthase (rxn07267), EC 2.7.8.-
   2 Phosphatidylglycerol <-> Glycerol + Cardiolipin  (cytosol)